A KEGG organism pathway
Organism: Lentzea guizhouensis (Prokaryotes > Bacteria > Actinomycetota > Lentzea)
Derived from the reference map by orthology, which does not show that the pathway is active here.

Reactions:
- 2-Bromomaleylacetate => 2-Maleylacetate. 2-Bromomaleylacetate + NADH + H+ <=> 2-Maleylacetate + NAD+ + Bromide (R07781, EC 1.3.1.32). Catalysed by maleylacetate reductase: BBK82_23765.
- Bromoxynil => 3,5-Dibromo-4-hydroxybenzamide. Bromoxynil + H2O <=> 3,5-Dibromo-4-hydroxybenzamide (R07780, EC 4.2.1.84). Catalysed by nitrile hydratase subunit alpha: BBK82_00005.
- 3-Fluorocatechol => 2-Fluoro-cis,cis-muconate. 3-Fluorocatechol + Oxygen <=> 2-Fluoro-cis,cis-muconate (R08114, EC 1.13.11.1). Catalysed by catechol 1,2-dioxygenase: BBK82_43840.
- 5-Fluoromuconolactone => 2-Maleylacetate. 5-Fluoromuconolactone + H2O <=> 2-Maleylacetate + Hydrofluoric acid (R08120, EC 3.1.1.45). Catalysed by carboxymethylenebutenolidase: BBK82_13525, BBK82_15290.
- 4-Fluorocatechol => 3-Fluoro-cis,cis-muconate. 4-Fluorocatechol + Oxygen <=> 3-Fluoro-cis,cis-muconate (R08115, EC 1.13.11.1). Catalysed by catechol 1,2-dioxygenase: BBK82_43840.
- 3-Fluoro-cis,cis-muconate <=> 4-Fluoromuconolactone (R08116, EC 5.5.1.1). Catalysed by muconate cycloisomerase: BBK82_43845.
- 4-Fluoromuconolactone => 2-Maleylacetate. 4-Fluoromuconolactone + H2O <=> 2-Maleylacetate + Hydrofluoric acid (R08121, EC 3.1.1.45). Catalysed by carboxymethylenebutenolidase: BBK82_13525, BBK82_15290.

Name of this pathway: Fluorobenzoate degradation - Lentzea guizhouensis
KEGG pathway led00364
Class: Metabolism > Xenobiotics biodegradation and metabolism
